Organism: Schrenkiella parvula
Source: MapMan bin assignment (PLAZA 5.0)

Genes assigned to this bin (4):
Sp1g05190, Sp4g13440, Sp5g22720, Sp7g08320

MapMan bin: Protein homeostasis > proteolysis > metallopeptidase activities > FtsH endopeptidase activities > FtsH plastidial protease complexes > component FtsH1/2/5/6/8
Identifier: 19.4.5.8.2.1
Parent bin: Protein homeostasis > proteolysis > metallopeptidase activities > FtsH endopeptidase activities > FtsH plastidial protease complexes
